Pathway: Lipoic acid metabolism - Rhagoletis zephyria (snowberry fruit fly)
KEGG pathway rze00785
Organism: Rhagoletis zephyria (snowberry fruit fly) (Eukaryotes > Animals > Insects > Diptera)
Genes are placed on KEGG's reference pathway by orthology. The organism may not use every step.
Class: Metabolism > Metabolism of cofactors and vitamins

## Pyruvate oxidation, pyruvate => acetyl-CoA (module M00307, complete in this genome)
Step 1: Pyruvate + Thiamin diphosphate => 2-(alpha-Hydroxyethyl)thiamine diphosphate. Pyruvate + Thiamin diphosphate <=> 2-(alpha-Hydroxyethyl)thiamine diphosphate + CO2 (R00014, EC 1.2.4.1). Catalysed by pyruvate dehydrogenase E1 component subunit alpha: 108379514, 108380795, 108361538, 108361546; pyruvate dehydrogenase E1 component subunit beta: 108367676, 108377958, 108382405, Pdhb (108365191).
Step 2: 2-(alpha-Hydroxyethyl)thiamine diphosphate + Enzyme N6-(lipoyl)lysine <=> [Dihydrolipoyllysine-residue acetyltransferase] S-acetyldihydrolipoyllysine + Thiamin diphosphate (R03270, EC 1.2.4.1). Catalysed by pyruvate dehydrogenase E1 component subunit alpha: 108379514, 108380795, 108361538, 108361546; pyruvate dehydrogenase E1 component subunit beta: 108367676, 108377958, 108382405, Pdhb.
Step 3: [Dihydrolipoyllysine-residue acetyltransferase] S-acetyldihydrolipoyllysine => Acetyl-CoA + Enzyme N6-(dihydrolipoyl)lysine. Acetyl-CoA + Enzyme N6-(dihydrolipoyl)lysine <=> CoA + [Dihydrolipoyllysine-residue acetyltransferase] S-acetyldihydrolipoyllysine (R02569, EC 2.3.1.12). Catalysed by pyruvate dehydrogenase E2 component (dihydrolipoyllysine-residue acetyltransferase): muc (108373179).
  Alternative to steps 1-3: Pyruvate => Acetyl-CoA. Pyruvate + CoA + NAD+ <=> Acetyl-CoA + CO2 + NADH + H+ (R00209, EC 1.2.1.104). Catalysed by pyruvate dehydrogenase E1 component subunit alpha: 108379514, 108380795, 108361538, 108361546; pyruvate dehydrogenase E1 component subunit beta: 108367676, 108377958, 108382405, Pdhb; dihydrolipoyl dehydrogenase: 108375054; pyruvate dehydrogenase E2 component (dihydrolipoyllysine-residue acetyltransferase): muc.
Step 4: Enzyme N6-(dihydrolipoyl)lysine <=> Enzyme N6-(lipoyl)lysine. Enzyme N6-(dihydrolipoyl)lysine + NAD+ <=> Enzyme N6-(lipoyl)lysine + NADH + H+ (R07618, EC 1.8.1.4). Catalysed by dihydrolipoyl dehydrogenase: 108375054.

## Glycine cleavage system (module M00621, complete in this genome)
Step 1: Glycine + Lipoylprotein <=> [Protein]-S8-aminomethyldihydrolipoyllysine + CO2 (R03425, EC 1.4.4.2). Catalysed by glycine cleavage system P protein (glycine dehydrogenase): 108378572.
Step 2: [Protein]-S8-aminomethyldihydrolipoyllysine + Tetrahydrofolate <=> Dihydrolipoylprotein + 5,10-Methylenetetrahydrofolate + Ammonia (R04125, EC 2.1.2.10). Catalysed by glycine cleavage system T protein (aminomethyltransferase): 108377898, LOC108380947 (108380947).
Step 3: Dihydrolipoylprotein <=> Lipoylprotein. Dihydrolipoylprotein + NAD+ <=> Lipoylprotein + NADH + H+ (R03815, EC 1.8.1.4). Catalysed by dihydrolipoyl dehydrogenase: 108375054.
Step 4: From the substrate of step 2: Glycine + Tetrahydrofolate => Ammonia + 5,10-Methylenetetrahydrofolate. Glycine + Tetrahydrofolate + NAD+ <=> 5,10-Methylenetetrahydrofolate + Ammonia + CO2 + NADH + H+ (R01221, EC 1.4.1.27). Catalysed by glycine cleavage system P protein (glycine dehydrogenase): 108378572; dihydrolipoyl dehydrogenase: 108375054; glycine cleavage system T protein (aminomethyltransferase): 108377898, LOC108380947; glycine cleavage system H protein: ppl (108382929).

## Lipoic acid biosynthesis, animals and bacteria, octanoyl-ACP => dihydrolipoyl-H => dihydrolipoyl-E2 (module M00883, complete in this genome)
Step 1: Octanoyl-[acp] => [Glycine cleavage system H]-N6-octanoyl-L-lysine. Octanoyl-[acp] + Glycine cleavage system H <=> [Glycine cleavage system H]-N6-octanoyl-L-lysine + Acyl-carrier protein (R12428, EC 2.3.1.181). Catalysed by lipoyl(octanoyl) transferase 2: Lipt2 (108369942).
Step 2: [Glycine cleavage system H]-N6-octanoyl-L-lysine => Dihydrolipoylprotein. [Glycine cleavage system H]-N6-octanoyl-L-lysine + [Fe-S] cluster scaffold protein carrying a [4Fe-4S]2+ cluster + 2 S-Adenosyl-L-methionine + 2 Reduced [2Fe-2S] ferredoxin + 8 H+ <=> Dihydrolipoylprotein + [Fe-S] cluster scaffold protein + 2 Hydrogen sulfide + 4 Fe2+ + 2 L-Methionine + 2 5'-Deoxyadenosine + 2 Oxidized [2Fe-2S] ferredoxin (R12424, EC 2.8.1.8). Catalysed by lipoyl synthase: Las (108360702).
Step 3: Dihydrolipoylprotein => Enzyme N6-(dihydrolipoyl)lysine. Dihydrolipoylprotein + Lipoyl-carrier protein E2 <=> Glycine cleavage system H + Enzyme N6-(dihydrolipoyl)lysine (R12432, EC 2.3.1.204). Catalysed by lipoyltransferase 1: Lipt1 (108359024).

## Lipoic acid biosynthesis, plants and bacteria, octanoyl-ACP => dihydrolipoyl-E2/H (module M00881, partly present)
Step 1: Octanoyl-[acp] => [Lipoyl-carrier protein E2]-N6-octanoyl-L-lysine. Octanoyl-[acp] + Lipoyl-carrier protein E2 <=> [Lipoyl-carrier protein E2]-N6-octanoyl-L-lysine + Acyl-carrier protein (R12427, EC 2.3.1.181). Catalysed by lipoyltransferase 1: Lipt1.
Step 2: [Lipoyl-carrier protein E2]-N6-octanoyl-L-lysine => Enzyme N6-(dihydrolipoyl)lysine. [Lipoyl-carrier protein E2]-N6-octanoyl-L-lysine + [Fe-S] cluster scaffold protein carrying a [4Fe-4S]2+ cluster + 2 S-Adenosyl-L-methionine + 2 Reduced [2Fe-2S] ferredoxin + 8 H+ <=> Enzyme N6-(dihydrolipoyl)lysine + [Fe-S] cluster scaffold protein + 2 Hydrogen sulfide + 4 Fe2+ + 2 L-Methionine + 2 5'-Deoxyadenosine + 2 Oxidized [2Fe-2S] ferredoxin (R12423, EC 2.8.1.8). Catalysed by lipoyl synthase: Las.
Step 3: From the substrate of step 1: Octanoyl-[acp] => [Glycine cleavage system H]-N6-octanoyl-L-lysine. Reaction R12428 (Lipt2), as in step 1 of module M00883.
Step 4: [Glycine cleavage system H]-N6-octanoyl-L-lysine => Dihydrolipoylprotein. Reaction R12424 (Las), as in step 2 of module M00883.

## Further reactions
  Links Enzyme N6-(dihydrolipoyl)lysine + 2-Methylpropanoyl-CoA and [Dihydrolipoyllysine-residue (2-methylpropanoyl)transferase] S-(2-methylpropanoyl)dihydrolipoyllysine. 2-Methylpropanoyl-CoA + Enzyme N6-(dihydrolipoyl)lysine <=> CoA + [Dihydrolipoyllysine-residue (2-methylpropanoyl)transferase] S-(2-methylpropanoyl)dihydrolipoyllysine (R02662, EC 2.3.1.168). Catalysed by 2-oxoisovalerate dehydrogenase E2 component (dihydrolipoyl transacylase): Dbct (108376480).
  Links Enzyme N6-(dihydrolipoyl)lysine + (S)-2-Methylbutanoyl-CoA and [Dihydrolipoyllysine-residue (2-methylpropanoyl)transferase] S-(2-methylbutanoyl)dihydrolipoyllysine. (S)-2-Methylbutanoyl-CoA + Enzyme N6-(dihydrolipoyl)lysine <=> CoA + [Dihydrolipoyllysine-residue (2-methylpropanoyl)transferase] S-(2-methylbutanoyl)dihydrolipoyllysine (R03174, EC 2.3.1.168). Catalysed by 2-oxoisovalerate dehydrogenase E2 component (dihydrolipoyl transacylase): Dbct.
  Links Enzyme N6-(dihydrolipoyl)lysine + 3-Methylbutanoyl-CoA and [Dihydrolipoyllysine-residue (2-methylpropanoyl)transferase] S-(3-methylbutanoyl)dihydrolipoyllysine. 3-Methylbutanoyl-CoA + Enzyme N6-(dihydrolipoyl)lysine <=> CoA + [Dihydrolipoyllysine-residue (2-methylpropanoyl)transferase] S-(3-methylbutanoyl)dihydrolipoyllysine (R04097, EC 2.3.1.168). Catalysed by 2-oxoisovalerate dehydrogenase E2 component (dihydrolipoyl transacylase): Dbct.
  2-Oxoglutarate + Thiamin diphosphate => 3-Carboxy-1-hydroxypropyl-ThPP. 2-Oxoglutarate + Thiamin diphosphate <=> 3-Carboxy-1-hydroxypropyl-ThPP + CO2 (R00621, EC 1.2.4.2). Catalysed by 2-oxoglutarate dehydrogenase E1 component: 108377908, 108365435, 108366024.
  3-Carboxy-1-hydroxypropyl-ThPP + Enzyme N6-(lipoyl)lysine <=> [Dihydrolipoyllysine-residue succinyltransferase] S-succinyldihydrolipoyllysine + Thiamin diphosphate (R03316, EC 1.2.4.2). Catalysed by 2-oxoglutarate dehydrogenase E1 component: 108377908, 108365435, 108366024.
  Links Thiamin diphosphate + 3-Methyl-2-oxobutanoic acid and 2-Methyl-1-hydroxypropyl-ThPP. 3-Methyl-2-oxobutanoic acid + Thiamin diphosphate <=> 2-Methyl-1-hydroxypropyl-ThPP + CO2 (R07599, EC 1.2.4.4). Catalysed by 2-oxoisovalerate dehydrogenase E1 component subunit alpha: 108377276, BckdhA (108375488); 2-oxoisovalerate dehydrogenase E1 component subunit beta: BckdhB (108368987).
  Links 2-Methyl-1-hydroxypropyl-ThPP + Enzyme N6-(lipoyl)lysine and Thiamin diphosphate + [Dihydrolipoyllysine-residue (2-methylpropanoyl)transferase] S-(2-methylpropanoyl)dihydrolipoyllysine. 2-Methyl-1-hydroxypropyl-ThPP + Enzyme N6-(lipoyl)lysine <=> [Dihydrolipoyllysine-residue (2-methylpropanoyl)transferase] S-(2-methylpropanoyl)dihydrolipoyllysine + Thiamin diphosphate (R07600, EC 1.2.4.4). Catalysed by 2-oxoisovalerate dehydrogenase E1 component subunit alpha: 108377276, BckdhA; 2-oxoisovalerate dehydrogenase E1 component subunit beta: BckdhB.
  Links Thiamin diphosphate + 4-Methyl-2-oxopentanoate and 3-Methyl-1-hydroxybutyl-ThPP. 4-Methyl-2-oxopentanoate + Thiamin diphosphate <=> 3-Methyl-1-hydroxybutyl-ThPP + CO2 (R07601, EC 1.2.4.4). Catalysed by 2-oxoisovalerate dehydrogenase E1 component subunit alpha: 108377276, BckdhA; 2-oxoisovalerate dehydrogenase E1 component subunit beta: BckdhB.
  Links 3-Methyl-1-hydroxybutyl-ThPP + Enzyme N6-(lipoyl)lysine and Thiamin diphosphate + [Dihydrolipoyllysine-residue (2-methylpropanoyl)transferase] S-(3-methylbutanoyl)dihydrolipoyllysine. 3-Methyl-1-hydroxybutyl-ThPP + Enzyme N6-(lipoyl)lysine <=> [Dihydrolipoyllysine-residue (2-methylpropanoyl)transferase] S-(3-methylbutanoyl)dihydrolipoyllysine + Thiamin diphosphate (R07602, EC 1.2.4.4). Catalysed by 2-oxoisovalerate dehydrogenase E1 component subunit alpha: 108377276, BckdhA; 2-oxoisovalerate dehydrogenase E1 component subunit beta: BckdhB.
  Links Thiamin diphosphate + (S)-3-Methyl-2-oxopentanoic acid and 2-Methyl-1-hydroxybutyl-ThPP. (S)-3-Methyl-2-oxopentanoic acid + Thiamin diphosphate <=> 2-Methyl-1-hydroxybutyl-ThPP + CO2 (R07603, EC 1.2.4.4). Catalysed by 2-oxoisovalerate dehydrogenase E1 component subunit alpha: 108377276, BckdhA; 2-oxoisovalerate dehydrogenase E1 component subunit beta: BckdhB.
  Links 2-Methyl-1-hydroxybutyl-ThPP + Enzyme N6-(lipoyl)lysine and Thiamin diphosphate + [Dihydrolipoyllysine-residue (2-methylpropanoyl)transferase] S-(2-methylbutanoyl)dihydrolipoyllysine. 2-Methyl-1-hydroxybutyl-ThPP + Enzyme N6-(lipoyl)lysine <=> [Dihydrolipoyllysine-residue (2-methylpropanoyl)transferase] S-(2-methylbutanoyl)dihydrolipoyllysine + Thiamin diphosphate (R07604, EC 1.2.4.4). Catalysed by 2-oxoisovalerate dehydrogenase E1 component subunit alpha: 108377276, BckdhA; 2-oxoisovalerate dehydrogenase E1 component subunit beta: BckdhB.
  Thiamin diphosphate + 2-Oxoadipate => 4-Carboxy-1-hydroxybutyryl-ThPP. 2-Oxoadipate + Thiamin diphosphate <=> 4-Carboxy-1-hydroxybutyryl-ThPP + CO2 (R13166, EC 1.2.4.-). Catalysed by 2-oxoadipate dehydrogenase E1 component: 108382027.
  4-Carboxy-1-hydroxybutyryl-ThPP + Enzyme N6-(lipoyl)lysine <=> [Dihydrolipoyllysine-residue succinyltransferase] S-glutaryldihydrolipoyllysine + Thiamin diphosphate (R13167, EC 1.2.4.-). Catalysed by 2-oxoadipate dehydrogenase E1 component: 108382027.
  [Dihydrolipoyllysine-residue succinyltransferase] S-glutaryldihydrolipoyllysine => Enzyme N6-(dihydrolipoyl)lysine + Glutaryl-CoA. Glutaryl-CoA + Enzyme N6-(dihydrolipoyl)lysine <=> CoA + [Dihydrolipoyllysine-residue succinyltransferase] S-glutaryldihydrolipoyllysine (R02571, EC 2.3.1.61). Catalysed by 2-oxoglutarate dehydrogenase E2 component (dihydrolipoamide succinyltransferase): 108362318.
  [Dihydrolipoyllysine-residue succinyltransferase] S-succinyldihydrolipoyllysine => Succinyl-CoA + Enzyme N6-(dihydrolipoyl)lysine. Succinyl-CoA + Enzyme N6-(dihydrolipoyl)lysine <=> CoA + [Dihydrolipoyllysine-residue succinyltransferase] S-succinyldihydrolipoyllysine (R02570, EC 2.3.1.61). Catalysed by 2-oxoglutarate dehydrogenase E2 component (dihydrolipoamide succinyltransferase): 108362318.
  Lipoyl-AMP => Enzyme N6-(lipoyl)lysine. Lipoyl-AMP + Lipoyl-carrier protein E2 <=> Enzyme N6-(lipoyl)lysine + AMP (R12450). Catalysed by lipoyltransferase 1: Lipt1.

## Modules complete in this genome
  Glycine cleavage system (M00621)
  Pyruvate oxidation, pyruvate => acetyl-CoA (M00307)
  Lipoic acid biosynthesis, eukaryotes, octanoyl-ACP => dihydrolipoyl-H (M00882)
  Lipoic acid biosynthesis, animals and bacteria, octanoyl-ACP => dihydrolipoyl-H => dihydrolipoyl-E2 (M00883)
